Pathway: Chlorocyclohexane and chlorobenzene degradation - Microbulbifer aggregans
KEGG pathway micc00361
Organism: Microbulbifer aggregans (Prokaryotes > Bacteria > other Gammaproteobacteria > Microbulbifer)
Projected from a reference pathway through KEGG orthologs, so not all of it need apply to this organism.
Class: Metabolism > Xenobiotics biodegradation and metabolism

[Reactions]
* 2,5-Dichloro-carboxymethylenebut-2-en-4-olide => 2,5-Dichloro-4-oxohex-2-enedioate. 2,5-Dichloro-carboxymethylenebut-2-en-4-olide + H2O <=> 2,5-Dichloro-4-oxohex-2-enedioate (R06835, EC 3.1.1.45). Catalysed by carboxymethylenebutenolidase: clcD (AUP74_03298).
* cis-2-Chloro-4-carboxymethylenebut-2-en-1,4-olide => 2-Chloromaleylacetate. cis-2-Chloro-4-carboxymethylenebut-2-en-1,4-olide + H2O <=> 2-Chloromaleylacetate (R05511, EC 3.1.1.45). Catalysed by carboxymethylenebutenolidase: clcD.
* trans-4-Carboxymethylenebut-2-en-4-olide => 2-Maleylacetate. trans-4-Carboxymethylenebut-2-en-4-olide + H2O <=> 2-Maleylacetate (R06838, EC 3.1.1.45). Catalysed by carboxymethylenebutenolidase: clcD.
* cis-4-Carboxymethylenebut-2-en-4-olide => 2-Maleylacetate. cis-4-Carboxymethylenebut-2-en-4-olide + H2O <=> 2-Maleylacetate (R03893, EC 3.1.1.45). Catalysed by carboxymethylenebutenolidase: clcD.
* Protoanemonin => cis-Acetylacrylate. Protoanemonin + H2O <=> cis-Acetylacrylate (R05510, EC 3.1.1.45). Catalysed by carboxymethylenebutenolidase: clcD.
* 2,3,5-Trichlorodienelactone => 2,3,5-Trichloromaleylacetate. 2,3,5-Trichlorodienelactone + H2O <=> 2,3,5-Trichloromaleylacetate (R09136, EC 3.1.1.45). Catalysed by carboxymethylenebutenolidase: clcD.
